Organism: Lacticaseibacillus thailandensis DSM 22698 = JCM 13996. Proteins placed by automatic annotation (unreviewed entries).

Sub-pathway: acetyl-CoA from acetate
Step 1 of 2: acetate kinase (EC 2.7.2.1). Genes: ackA (FD19_GL001911, A0A0R2C466), ackA (FD19_GL000630, A0A0R2CAD7)
  acetate + ATP = acetyl phosphate + ADP [RHEA:11352]

Pathway: acetyl-CoA biosynthesis (metabolic intermediate biosynthesis) in Lacticaseibacillus thailandensis DSM 22698 = JCM 13996.
